UMP biosynthesis via de novo pathway in Alteromonas marina

Class: Pyrimidine metabolism. Proteins placed by automatic annotation (unreviewed entries).

Sub-pathway: (S)-dihydroorotate from bicarbonate
Step 1 of 3: carbamoyl-phosphate synthase (glutamine-hydrolyzing) (EC 6.3.5.5); glutaminase (EC 3.5.1.2). Genes: carA (RJ41_00615, A0A0B3YKS4)
  hydrogencarbonate + L-glutamine + 2 ATP + H2O = carbamoyl phosphate + L-glutamate + 2 ADP + phosphate + 2 H(+) [RHEA:18633]
  L-glutamine + H2O = L-glutamate + NH4(+) [RHEA:15889]
Step 1 of 3: carbamoyl-phosphate synthase (glutamine-hydrolyzing) (EC 6.3.5.5); carbamoyl-phosphate synthase (ammonia) (EC 6.3.4.16). Genes: carB (RJ41_00610, A0A0B3YSZ3)
  hydrogencarbonate + L-glutamine + 2 ATP + H2O = carbamoyl phosphate + L-glutamate + 2 ADP + phosphate + 2 H(+) [RHEA:18633]
  hydrogencarbonate + NH4(+) + 2 ATP = carbamoyl phosphate + 2 ADP + phosphate + 2 H(+) [RHEA:18029]
Step 2 of 3: aspartate carbamoyltransferase (EC 2.1.3.2). Genes: RJ41_04775 (A0A0B3YL62)
  carbamoyl phosphate + L-aspartate = N-carbamoyl-L-aspartate + phosphate + H(+) [RHEA:20013]
Step 3 of 3: dihydroorotase (EC 3.5.2.3). Genes: pyrC (RJ41_04510, A0A0B3YEF1)
  (S)-dihydroorotate + H2O = N-carbamoyl-L-aspartate + H(+) [RHEA:24296]

Sub-pathway: orotate from (S)-dihydroorotate (quinone route)
Step 1 of 1: dihydroorotate dehydrogenase (quinone) (EC 1.3.5.2). Genes: pyrD (RJ41_10280, A0A0B3XTR5)
  (S)-dihydroorotate + a quinone = orotate + a quinol [RHEA:30187]

Sub-pathway: UMP from orotate
Step 1 of 2: orotate phosphoribosyltransferase (EC 2.4.2.10). Genes: pyrE (RJ41_12485, A0A0B3YBX6)
  orotidine 5'-phosphate + diphosphate = orotate + 5-phospho-alpha-D-ribose 1-diphosphate [RHEA:10380]
Step 2 of 2: orotidine-5'-phosphate decarboxylase (EC 4.1.1.23). Genes: pyrF (RJ41_11675, A0A0B3YEE8)
  orotidine 5'-phosphate + H(+) = UMP + CO2 [RHEA:11596]
